Organism: Noviherbaspirillum sedimenti. Proteins placed by automatic annotation (unreviewed entries).

Sub-pathway: (S)-tetrahydrodipicolinate from L-aspartate
Step 1 of 4: aspartate kinase (EC 2.7.2.4). Genes: D3878_02000 (A0A3A3FWB2)
  L-aspartate + ATP = 4-phospho-L-aspartate + ADP [RHEA:23776]
Step 2 of 4: aspartate-semialdehyde dehydrogenase (EC 1.2.1.11). Genes: asd (D3878_03430, A0A3A3FX09)
  L-aspartate 4-semialdehyde + phosphate + NADP(+) = 4-phospho-L-aspartate + NADPH + H(+) [RHEA:24284]
Step 3 of 4: 4-hydroxy-tetrahydrodipicolinate synthase (EC 4.3.3.7). Genes: dapA (D3878_00485, A0A3A3FWZ3)
  L-aspartate 4-semialdehyde + pyruvate = (2S,4S)-4-hydroxy-2,3,4,5-tetrahydrodipicolinate + H2O + H(+) [RHEA:34171]
Step 4 of 4: 4-hydroxy-tetrahydrodipicolinate reductase (EC 1.17.1.8). Genes: dapB (D3878_21250, A0A3A3G768)
  (S)-2,3,4,5-tetrahydrodipicolinate + NAD(+) + H2O = (2S,4S)-4-hydroxy-2,3,4,5-tetrahydrodipicolinate + NADH + H(+) [RHEA:35323]
  (S)-2,3,4,5-tetrahydrodipicolinate + NADP(+) + H2O = (2S,4S)-4-hydroxy-2,3,4,5-tetrahydrodipicolinate + NADPH + H(+) [RHEA:35331]

Sub-pathway: LL-2,6-diaminopimelate from (S)-tetrahydrodipicolinate (succinylase route)
Step 1 of 3: 2,3,4,5-tetrahydropyridine-2,6-dicarboxylate N-succinyltransferase (EC 2.3.1.117). Genes: dapD (D3878_04005, A0A3A3GIU6)
  (S)-2,3,4,5-tetrahydrodipicolinate + succinyl-CoA + H2O = (S)-2-succinylamino-6-oxoheptanedioate + CoA [RHEA:17325]
Step 3 of 3: succinyl-diaminopimelate desuccinylase (EC 3.5.1.18). Genes: dapE (D3878_03990, A0A3A3FXH0)
  N-succinyl-(2S,6S)-2,6-diaminopimelate + H2O = (2S,6S)-2,6-diaminopimelate + succinate [RHEA:22608]

Sub-pathway: DL-2,6-diaminopimelate from LL-2,6-diaminopimelate
Step 1 of 1: diaminopimelate epimerase (EC 5.1.1.7). Genes: dapF (D3878_18975, A0A3A3GR28)
  (2S,6S)-2,6-diaminopimelate = meso-2,6-diaminopimelate [RHEA:15393]

Sub-pathway: L-lysine from DL-2,6-diaminopimelate
Step 1 of 1: diaminopimelate decarboxylase (EC 4.1.1.20). Genes: lysA (D3878_12815, A0A3A3GN00)
  meso-2,6-diaminopimelate + H(+) = L-lysine + CO2 [RHEA:15101]

Pathway: L-lysine biosynthesis via DAP pathway (amino-acid biosynthesis) in Noviherbaspirillum sedimenti.
